EMBL GEMs Labrenzia alba CECT 5095: Transport, Inner Membrane (part 2 of 2)
Organism: Labrenzia alba CECT 5095
163 reactions and 139 genes.
The model file names no subsystems; reactions are grouped by the subsystem or pathway that their identifiers have in BiGG, VMH, KEGG or MetaCyc, so a group may be only a fragment of its pathway.

91. Ammonium transport out via K+ antiport (periplasm)
   Potassium [cytosol] + Ammonium [periplasm] → Ammonium [cytosol] + Potassium [periplasm]
   Genes: ACO6TI_RS03325

92. Oxaloacetate transport via proton symport 2 H  periplasm
   2 H+ [periplasm] + Oxaloacetate [periplasm] → 2 H+ [cytosol] + Oxaloacetate [cytosol]
   Genes: WP_055116044.1

93. Oxalate:Formate antiporter (periplasm)
   Formate [cytosol] + Oxalate [periplasm] ⇌ Oxalate [cytosol] + Formate [periplasm]
   Genes: WP_055116204.1

94. Phosphatidate transport via ABC system (n-C12:0, periplasm)
   ATP [cytosol] + H2O [cytosol] + 1,2-didodecanoyl-sn-glycerol 3-phosphate [cytosol] → ADP [cytosol] + H+ [cytosol] + Phosphate [cytosol] + 1,2-didodecanoyl-sn-glycerol 3-phosphate [periplasm]
   Genes: WP_055113947.1 or WP_055118531.1

95. Phosphatidate transport via ABC system (n-C14:0, periplasm)
   ATP [cytosol] + H2O [cytosol] + 1,2-ditetradecanoyl-sn-glycerol 3-phosphate [cytosol] → ADP [cytosol] + H+ [cytosol] + Phosphate [cytosol] + 1,2-ditetradecanoyl-sn-glycerol 3-phosphate [periplasm]
   Genes: WP_055113947.1 or WP_055118531.1

96. Phosphatidate transport via ABC system (n-C14:1, periplasm)
   ATP [cytosol] + H2O [cytosol] + 1,2-ditetradec-7-enoyl-sn-glycerol 3-phosphate [cytosol] → ADP [cytosol] + H+ [cytosol] + Phosphate [cytosol] + 1,2-ditetradec-7-enoyl-sn-glycerol 3-phosphate [periplasm]
   Genes: WP_055113947.1 or WP_055118531.1

97. Phosphatidate transport via ABC system (n-C16:0, periplasm)
   ATP [cytosol] + H2O [cytosol] + 1,2-dihexadecanoyl-sn-glycerol 3-phosphate [cytosol] → ADP [cytosol] + H+ [cytosol] + Phosphate [cytosol] + 1,2-dihexadecanoyl-sn-glycerol 3-phosphate [periplasm]
   Genes: WP_055113947.1 or WP_055118531.1

98. Phosphatidate transport via ABC system (n-C16:1, periplasm)
   ATP [cytosol] + H2O [cytosol] + 1,2-dihexadec-9-enoyl-sn-glycerol 3-phosphate [cytosol] → ADP [cytosol] + H+ [cytosol] + Phosphate [cytosol] + 1,2-dihexadec-9-enoyl-sn-glycerol 3-phosphate [periplasm]
   Genes: WP_055113947.1 or WP_055118531.1

99. Phosphatidate transport via ABC system (n-C18:0, periplasm)
   ATP [cytosol] + H2O [cytosol] + 1,2-dioctadecanoyl-sn-glycerol 3-phosphate [cytosol] → ADP [cytosol] + H+ [cytosol] + Phosphate [cytosol] + 1,2-dioctadecanoyl-sn-glycerol 3-phosphate [periplasm]
   Genes: WP_055113947.1 or WP_055118531.1

100. Phosphatidate transport via ABC system (n-C18:1, periplasm)
   ATP [cytosol] + H2O [cytosol] + 1,2-dioctadec-11-enoyl-sn-glycerol 3-phosphate [cytosol] → ADP [cytosol] + H+ [cytosol] + Phosphate [cytosol] + 1,2-dioctadec-11-enoyl-sn-glycerol 3-phosphate [periplasm]
   Genes: WP_055113947.1 or WP_055118531.1

101. Phenylacetic acid transport via sodium symport MSF
   Sodium [periplasm] + Phenylacetic acid [periplasm] ⇌ Sodium [cytosol] + Phenylacetic acid [cytosol]

102. Phosphatidylethanolamine transport via ABC system (n-C12:0, periplasm)
   ATP [cytosol] + H2O [cytosol] + Phosphatidylethanolamine (didodecanoyl, n-C12:0) [cytosol] → ADP [cytosol] + H+ [cytosol] + Phosphate [cytosol] + Phosphatidylethanolamine (didodecanoyl, n-C12:0) [periplasm]
   Genes: WP_055113947.1 or WP_055118531.1 or WP_055118680.1

103. Phosphatidylethanolamine transport via ABC system (n-C14:0, periplasm)
   ATP [cytosol] + H2O [cytosol] + Phosphatidylethanolamine (ditetradecanoyl, n-C14:0) [cytosol] → ADP [cytosol] + H+ [cytosol] + Phosphate [cytosol] + Phosphatidylethanolamine (ditetradecanoyl, n-C14:0) [periplasm]
   Genes: WP_055113947.1 or WP_055118531.1

104. Phosphatidylethanolamine transport via ABC system (n-C14:1, periplasm)
   ATP [cytosol] + H2O [cytosol] + Phosphatidylethanolamine (ditetradec-7-enoyl, n-C14:1) [cytosol] → ADP [cytosol] + H+ [cytosol] + Phosphate [cytosol] + Phosphatidylethanolamine (ditetradec-7-enoyl, n-C14:1) [periplasm]
   Genes: WP_055113947.1 or WP_055118531.1

105. Phosphatidylethanolamine transport via ABC system (n-C16:0, periplasm)
   ATP [cytosol] + H2O [cytosol] + Phosphatidylethanolamine (dihexadecanoyl, n-C16:0) [cytosol] → ADP [cytosol] + H+ [cytosol] + Phosphate [cytosol] + Phosphatidylethanolamine (dihexadecanoyl, n-C16:0) [periplasm]
   Genes: WP_055113947.1 or WP_055118531.1 or WP_055118680.1

106. Phosphatidylethanolamine transport via ABC system (n-C16:1, periplasm)
   ATP [cytosol] + H2O [cytosol] + Phosphatidylethanolamine (dihexadec-9enoyl, n-C16:1) [cytosol] → ADP [cytosol] + H+ [cytosol] + Phosphate [cytosol] + Phosphatidylethanolamine (dihexadec-9enoyl, n-C16:1) [periplasm]
   Genes: WP_055113947.1 or WP_055118531.1 or WP_055118680.1

107. Phosphatidylethanolamine transport via ABC system (n-C18:0, periplasm)
   ATP [cytosol] + H2O [cytosol] + Phosphatidylethanolamine (dioctadecanoyl, n-C18:0) [cytosol] → ADP [cytosol] + H+ [cytosol] + Phosphate [cytosol] + Phosphatidylethanolamine (dioctadecanoyl, n-C18:0) [periplasm]
   Genes: WP_055113947.1 or WP_055118531.1 or WP_055118680.1

108. Phosphatidylethanolamine transport via ABC system (n-C18:1, periplasm)
   ATP [cytosol] + H2O [cytosol] + Phosphatidylethanolamine (dioctadec-11-enoyl, n-C18:1) [cytosol] → ADP [cytosol] + H+ [cytosol] + Phosphate [cytosol] + Phosphatidylethanolamine (dioctadec-11-enoyl, n-C18:1) [periplasm]
   Genes: WP_055113947.1 or WP_055118531.1 or WP_055118680.1

109. Phosphatidylglycerol transport via ABC system (n-C12:0, periplasm)
   ATP [cytosol] + H2O [cytosol] + Phosphatidylglycerol (didodecanoyl, n-C12:0) [cytosol] → ADP [cytosol] + H+ [cytosol] + Phosphate [cytosol] + Phosphatidylglycerol (didodecanoyl, n-C12:0) [periplasm]
   Genes: WP_055113947.1 or WP_055118531.1

110. Phosphatidylglycerol transport via ABC system (n-C14:0, periplasm)
   ATP [cytosol] + H2O [cytosol] + Phosphatidylglycerol (ditetradecanoyl, n-C14:0) [cytosol] → ADP [cytosol] + H+ [cytosol] + Phosphate [cytosol] + Phosphatidylglycerol (ditetradecanoyl, n-C14:0) [periplasm]
   Genes: WP_055113947.1 or WP_055118531.1

111. Phosphatidylglycerol transport via ABC system (n-C14:1, periplasm)
   ATP [cytosol] + H2O [cytosol] + Phosphatidylglycerol (ditetradec-7-enoyl, n-C14:1) [cytosol] → ADP [cytosol] + H+ [cytosol] + Phosphate [cytosol] + Phosphatidylglycerol (ditetradec-7-enoyl, n-C14:1) [periplasm]
   Genes: WP_055113947.1 or WP_055118531.1

112. Phosphatidylglycerol transport via ABC system (n-C16:0, periplasm)
   ATP [cytosol] + H2O [cytosol] + Phosphatidylglycerol (dihexadecanoyl, n-C16:0) [cytosol] → ADP [cytosol] + H+ [cytosol] + Phosphate [cytosol] + Phosphatidylglycerol (dihexadecanoyl, n-C16:0) [periplasm]
   Genes: WP_055113947.1 or WP_055118531.1

113. Phosphatidylglycerol transport via ABC system (n-C16:1, periplasm)
   ATP [cytosol] + H2O [cytosol] + Phosphatidylglycerol (dihexadec-9-enoyl, n-C16:1) [cytosol] → ADP [cytosol] + H+ [cytosol] + Phosphate [cytosol] + Phosphatidylglycerol (dihexadec-9-enoyl, n-C16:1) [periplasm]
   Genes: WP_055113947.1 or WP_055118531.1

114. Phosphatidylglycerol transport via ABC system (n-C18:0, periplasm)
   ATP [cytosol] + H2O [cytosol] + Phosphatidylglycerol (dioctadecanoyl, n-C18:0) [cytosol] → ADP [cytosol] + H+ [cytosol] + Phosphate [cytosol] + Phosphatidylglycerol (dioctadecanoyl, n-C18:0) [periplasm]
   Genes: WP_055113947.1 or WP_055118531.1

115. Phosphatidylglycerol transport via ABC system (n-C18:1, periplasm)
   ATP [cytosol] + H2O [cytosol] + Phosphatidylglycerol (dioctadec-11-enoyl, n-C18:1) [cytosol] → ADP [cytosol] + H+ [cytosol] + Phosphate [cytosol] + Phosphatidylglycerol (dioctadec-11-enoyl, n-C18:1) [periplasm]
   Genes: WP_055113947.1 or WP_055118531.1

116. Phosphatidylglycerophosphate transport via ABC system (n-C12:0, periplasm)
   ATP [cytosol] + H2O [cytosol] + Phosphatidylglycerophosphate (didodecanoyl, n-C12:0) [cytosol] → ADP [cytosol] + H+ [cytosol] + Phosphate [cytosol] + Phosphatidylglycerophosphate (didodecanoyl, n-C12:0) [periplasm]
   Genes: WP_055113947.1 or WP_055118531.1 or WP_055118680.1

117. Phosphatidylglycerophosphate transport via ABC system (n-C14:0, periplasm)
   ATP [cytosol] + H2O [cytosol] + Phosphatidylglycerophosphate (ditetradecanoyl, n-C14:0) [cytosol] → ADP [cytosol] + H+ [cytosol] + Phosphate [cytosol] + Phosphatidylglycerophosphate (ditetradecanoyl, n-C14:0) [periplasm]
   Genes: WP_055113947.1 or WP_055118531.1

118. Phosphatidylglycerophosphate transport via ABC system (n-C14:1, periplasm)
   ATP [cytosol] + H2O [cytosol] + Phosphatidylglycerophosphate (ditetradec-7-enoyl, n-C14:1) [cytosol] → ADP [cytosol] + H+ [cytosol] + Phosphate [cytosol] + Phosphatidylglycerophosphate (ditetradec-7-enoyl, n-C14:1) [periplasm]
   Genes: WP_055113947.1 or WP_055118531.1

119. Phosphatidylglycerophosphate transport via ABC system (n-C16:0, periplasm)
   ATP [cytosol] + H2O [cytosol] + Phosphatidylglycerophosphate (dihexadecanoyl, n-C16:0) [cytosol] → ADP [cytosol] + H+ [cytosol] + Phosphate [cytosol] + Phosphatidylglycerophosphate (dihexadecanoyl, n-C16:0) [periplasm]
   Genes: WP_055113947.1 or WP_055118531.1 or WP_055118680.1

120. Phosphatidylglycerophosphate transport via ABC system (n-C16:1, periplasm)
   ATP [cytosol] + H2O [cytosol] + Phosphatidylglycerophosphate (dihexadec-9-enoyl, n-C16:1) [cytosol] → ADP [cytosol] + H+ [cytosol] + Phosphate [cytosol] + Phosphatidylglycerophosphate (dihexadec-9-enoyl, n-C16:1) [periplasm]
   Genes: WP_055113947.1 or WP_055118531.1 or WP_055118680.1

121. Phosphatidylglycerophosphate transport via ABC system (n-C18:0, periplasm)
   ATP [cytosol] + H2O [cytosol] + Phosphatidylglycerophosphate (dioctadecanoyl, n-C18:0) [cytosol] → ADP [cytosol] + H+ [cytosol] + Phosphate [cytosol] + Phosphatidylglycerophosphate (dioctadecanoyl, n-C18:0) [periplasm]
   Genes: WP_055113947.1 or WP_055118531.1 or WP_055118680.1

122. Phosphatidylglycerophosphate transport via ABC system (n-C18:1, periplasm)
   ATP [cytosol] + H2O [cytosol] + Phosphatidylglycerophosphate (dioctadec-11-enoyl, n-C18:1) [cytosol] → ADP [cytosol] + H+ [cytosol] + Phosphate [cytosol] + Phosphatidylglycerophosphate (dioctadec-11-enoyl, n-C18:1) [periplasm]
   Genes: WP_055113947.1 or WP_055118531.1 or WP_055118680.1

123. Phosphate transport in via three Na+ symporter (periplasm)
   3 Sodium [periplasm] + Phosphate [periplasm] → 3 Sodium [cytosol] + Phosphate [cytosol]
   Genes: WP_055116223.1

124. Inorganic diphosphatase (one proton translocation) (periplasm), EC 3.6.1.1
   H2O [cytosol] + Diphosphate [cytosol] → 2 Phosphate [cytosol] + H+ [periplasm]
   Genes: WP_055118845.1

125. H+/Propionate symporter (periplasm)
   H+ [periplasm] + Propionate (n-C3:0) [periplasm] → H+ [cytosol] + Propionate (n-C3:0) [cytosol]
   Genes: ACO6TI_RS27290

126. Na+/Propionate symporter (periplasm)
   Sodium [periplasm] + Propionate (n-C3:0) [periplasm] → Sodium [cytosol] + Propionate (n-C3:0) [cytosol]
   Genes: ACO6TI_RS27290

127. L-proline transport via ABC system (periplasm)
   ATP [cytosol] + H2O [cytosol] + L-Proline [periplasm] → ADP [cytosol] + H+ [cytosol] + Phosphate [cytosol] + L-Proline [cytosol]
   Genes: (WP_055391753.1 and WP_055391754.1) or (WP_055113892.1 and ACO6TI_RS01085 and WP_082442659.1) or (ACO6TI_RS01085 and WP_055391807.1 and WP_082442659.1) or (WP_055119942.1 and choW and WP_082442946.1) or (WP_035900433.1 and WP_055121265.1 and WP_055121266.1 and WP_055121267.1)

128. L-proline reversible transport via proton symport (periplasm)
   H+ [periplasm] + L-Proline [periplasm] ⇌ H+ [cytosol] + L-Proline [cytosol]
   Genes: WP_055111818.1

129. L-Prolinylglycine (Pro-Gly) transport via ABC system (periplasm)
   ATP [cytosol] + H2O [cytosol] + L-Prolinylglycine [periplasm] → ADP [cytosol] + H+ [cytosol] + Phosphate [cytosol] + L-Prolinylglycine [cytosol]
   Genes: (ACO6TI_RS00660 and ACO6TI_RS00655 and WP_055113750.1 and ACO6TI_RS00650 and ACO6TI_RS00665) or (ACO6TI_RS00660 and ACO6TI_RS00655 and WP_055113750.1 and ACO6TI_RS00665 and WP_055116790.1)

130. Putrescine transport via ABC system (periplasm), EC 3.6.3.31
   ATP [cytosol] + H2O [cytosol] + Putrescine [periplasm] → ADP [cytosol] + H+ [cytosol] + Phosphate [cytosol] + Putrescine [cytosol]
   Genes: ACO6TI_RS07800 or (WP_055113062.1 and WP_055113064.1 and ACO6TI_RS31505 and WP_055391656.1) or (WP_055113062.1 and WP_055113064.1 and ACO6TI_RS31505 and WP_055391709.1) or (WP_055113062.1 and ACO6TI_RS31505 and WP_055117597.1 and WP_055391656.1) or (ACO6TI_RS11795 and WP_055119888.1 and WP_055119890.1 and WP_055119894.1) or (ACO6TI_RS11795 and WP_055119888.1 and WP_055119890.1 and ACO6TI_RS11780) or (ACO6TI_RS07815 and WP_055391934.1 and ACO6TI_RS07805 and ACO6TI_RS07800)

131. Pyruvate reversible transport via proton symport (periplasm)
   H+ [periplasm] + Pyruvate [periplasm] ⇌ H+ [cytosol] + Pyruvate [cytosol]
   Genes: ACO6TI_RS27290

132. Pyruvate transport via sodium symport
   Sodium [periplasm] + Pyruvate [periplasm] → Sodium [cytosol] + Pyruvate [cytosol]
   Genes: ACO6TI_RS27290

133. D-ribose transport via ABC system (periplasm), EC 3.6.3.17
   ATP [cytosol] + H2O [cytosol] + D-Ribose [periplasm] → ADP [cytosol] + H+ [cytosol] + Phosphate [cytosol] + D-Ribose [cytosol]
   Genes: WP_055112707.1 or (ACO6TI_RS13545 and WP_055112643.1 and ACO6TI_RS13555) or (WP_055112707.1 and WP_055114218.1 and WP_055121242.1) or (ACO6TI_RS13545 and WP_055112643.1 and ACO6TI_RS13555 and WP_055391839.1) or (ACO6TI_RS13545 and ACO6TI_RS13555 and WP_055117022.1 and WP_055391839.1) or (ACO6TI_RS29900 and WP_055114270.1 and WP_055116733.1 and WP_055119856.1) or (WP_055114270.1 and WP_055116735.1 and WP_055391472.1 and WP_055391832.1)

134. Salmochelin S4 transport via ABC system periplasm
   ATP [cytosol] + H2O [cytosol] + Salmochelin-S4 [cytosol] → ADP [cytosol] + H+ [cytosol] + Phosphate [cytosol] + Salmochelin-S4 [periplasm]
   Genes: WP_082442638.1

135. L-serine reversible transport via proton symport (periplasm)
   H+ [periplasm] + L-Serine [periplasm] ⇌ H+ [cytosol] + L-Serine [cytosol]

136. L-serine via sodium symport (periplasm)
   Sodium [periplasm] + L-Serine [periplasm] → Sodium [cytosol] + L-Serine [cytosol]
   Genes: WP_082442661.1

137. Sulfoacetate transport via ABC system (periplasm)
   ATP [cytosol] + H2O [cytosol] + Sulfoacetate [periplasm] → ADP [cytosol] + H+ [cytosol] + Phosphate [cytosol] + Sulfoacetate [cytosol]
   Genes: ACO6TI_RS23235 and WP_055391733.1 and WP_055391734.1

138. D Tartrate facilitated transport periplasm
   D-tartrate [periplasm] ⇌ D-tartrate [cytosol]

139. Taurine transport via ABC system (periplasm), EC 3.6.3.36
   ATP [cytosol] + H2O [cytosol] + Taurine [periplasm] → ADP [cytosol] + H+ [cytosol] + Phosphate [cytosol] + Taurine [cytosol]
   Genes: (WP_055112969.1 and ACO6TI_RS10485 and ACO6TI_RS10480) or (ACO6TI_RS10485 and ACO6TI_RS10480 and ACO6TI_RS10475)

140. L-tyrosine reversible transport via proton symport (periplasm)
   H+ [periplasm] + L-Tyrosine [periplasm] ⇌ H+ [cytosol] + L-Tyrosine [cytosol]
   Genes: WP_055115658.1

141. UHBZ1t LPAREN pp RPAREN
   H+ [periplasm] + 4-Hydroxybenzoate [periplasm] ⇌ 4-Hydroxybenzoate [cytosol] + H+ [cytosol]

142. Urea transport via facilitate diffusion (periplasm)
   Urea [periplasm] ⇌ Urea [cytosol]

143. L-valine transport via ABC system (periplasm)
   ATP [cytosol] + H2O [cytosol] + L-Valine [periplasm] → ADP [cytosol] + H+ [cytosol] + Phosphate [cytosol] + L-Valine [cytosol]
   Genes: (WP_035900433.1 and WP_055121265.1 and WP_055121266.1 and WP_055121267.1) or (WP_029064278.1 and ACO6TI_RS25890 and WP_055116770.1 and WP_055119375.1 and WP_055391889.1) or (WP_029064278.1 and ACO6TI_RS25890 and WP_055116884.1 and WP_055119379.1 and WP_055119956.1) or (WP_029064278.1 and ACO6TI_RS25890 and WP_055119375.1 and WP_055119779.1 and ACO6TI_RS07030) or (WP_029064278.1 and ACO6TI_RS25890 and WP_055119375.1 and WP_055119956.1 and ACO6TI_RS07030) or (WP_029064278.1 and ACO6TI_RS25890 and WP_055119375.1 and ACO6TI_RS07030 and WP_055391889.1)

144. L-arabinose transport via proton symport (periplasm)
   L-Arabinose [periplasm] + H+ [periplasm] ⇌ L-Arabinose [cytosol] + H+ [cytosol]
   Genes: WP_082442910.1

145. L-arabinose transport via proton antiport (periplasm)
   L-Arabinose [cytosol] + H+ [periplasm] → H+ [cytosol] + L-Arabinose [periplasm]

146. L-cysteine export via ABC system (cytoplasm to periplasm), EC 3.6.3.21
   ATP [cytosol] + L-Cysteine [cytosol] + H2O [cytosol] → ADP [cytosol] + H+ [cytosol] + Phosphate [cytosol] + L-Cysteine [periplasm]
   Genes: WP_055118425.1 and WP_082442830.1

147. L-cysteine uptake via ABC system (periplasm), EC 3.6.3.21
   ATP [cytosol] + H2O [cytosol] + L-Cysteine [periplasm] → ADP [cytosol] + L-Cysteine [cytosol] + H+ [cytosol] + Phosphate [cytosol]
   Genes: WP_055114032.1 and ACO6TI_RS01560 and WP_055115134.1

148. L-cysteine export via facilitated transport
   L-Cysteine [cytosol] → L-Cysteine [periplasm]
   Genes: ACO6TI_RS11990 or WP_055115477.1 or WP_055115499.1

149. D-arabinose transport via proton symport (periplasm)
   H+ [periplasm] + D Arabinose [periplasm] → H+ [cytosol] + D Arabinose [cytosol]
   Genes: WP_082442910.1

150. D-arabinose transport via proton antiport (periplasm)
   H+ [periplasm] + D Arabinose [cytosol] → H+ [cytosol] + D Arabinose [periplasm]
   Genes: WP_055113205.1

151. Glutathione export via ABC system (cytoplasm to periplasm)
   ATP [cytosol] + Reduced glutathione [cytosol] + H2O [cytosol] → ADP [cytosol] + H+ [cytosol] + Phosphate [cytosol] + Reduced glutathione [periplasm]
   Genes: ACO6TI_RS15790 or (WP_055118425.1 and WP_082442830.1)

152. Reduced glutathione via ABC system (periplasm)
   ATP [cytosol] + H2O [cytosol] + Reduced glutathione [periplasm] → ADP [cytosol] + Reduced glutathione [cytosol] + H+ [cytosol] + Phosphate [cytosol]
   Genes: (WP_055112179.1 and ACO6TI_RS03870 and WP_055115752.1 and WP_082442400.1) or (ACO6TI_RS03870 and WP_055115752.1 and WP_055118352.1 and WP_082442400.1)

153. Indole transport via proton symport, irreversible (periplasm)
   H+ [cytosol] + Indole [cytosol] → H+ [periplasm] + Indole [periplasm]
   Genes: WP_055111895.1 or ACO6TI_RS21675 or (WP_055111895.1 and WP_055120490.1) or (WP_055111895.1 and WP_055120490.1 and WP_055391463.1)

154. Indole transport via proton symport, reversible (periplasm)
   H+ [periplasm] + Indole [periplasm] ⇌ H+ [cytosol] + Indole [cytosol]

155. L-lysine transport via ABC system (periplasm), EC 3.6.3.21
   ATP [cytosol] + H2O [cytosol] + L-Lysine [periplasm] → ADP [cytosol] + H+ [cytosol] + L-Lysine [cytosol] + Phosphate [cytosol]
   Genes: (ACO6TI_RS01560 and ACO6TI_RS06205) or (WP_055116931.1 and ACO6TI_RS19015 and ACO6TI_RS19010 and WP_082442566.1)

156. L-lysine transport out via proton antiport (cytoplasm to periplasm)
   L-Lysine [cytosol] + H+ [periplasm] → H+ [cytosol] + L-Lysine [periplasm]
   Genes: WP_055121275.1

157. Spermidine transport via ABC system (periplasm), EC 3.6.3.31
   ATP [cytosol] + H2O [cytosol] + Spermidine [periplasm] → ADP [cytosol] + H+ [cytosol] + Phosphate [cytosol] + Spermidine [cytosol]
   Genes: (WP_055113062.1 and WP_055113064.1 and ACO6TI_RS31505 and WP_055391656.1) or (WP_055113062.1 and WP_055113064.1 and ACO6TI_RS31505 and WP_055391709.1) or (WP_055113062.1 and ACO6TI_RS31505 and WP_055117597.1 and WP_055391656.1) or (ACO6TI_RS07815 and WP_055391934.1 and ACO6TI_RS07805 and ACO6TI_RS07800)

158. Spermidine transport out via proton antiport (periplasm)
   Spermidine [cytosol] + H+ [periplasm] → H+ [cytosol] + Spermidine [periplasm]
   Genes: WP_055120353.1

159. Succinate transport via proton symport (2 H) (periplasm)
   2 H+ [periplasm] + Succinate [periplasm] → 2 H+ [cytosol] + Succinate [cytosol]
   Genes: ACO6TI_RS29240

160. Succinate transport out via proton antiport (periplasm)
   Succinate [cytosol] + H+ [periplasm] → H+ [cytosol] + Succinate [periplasm]

161. L-threonine transport via ABC system (periplasm)
   ATP [cytosol] + H2O [cytosol] + L-Threonine [periplasm] → ADP [cytosol] + H+ [cytosol] + Phosphate [cytosol] + L-Threonine [cytosol]
   Genes: (WP_029064278.1 and ACO6TI_RS25890 and WP_055116770.1 and WP_055119375.1 and WP_055391889.1) or (WP_029064278.1 and ACO6TI_RS25890 and WP_055116884.1 and WP_055119379.1 and WP_055119956.1) or (WP_029064278.1 and ACO6TI_RS25890 and WP_055119375.1 and WP_055119779.1 and ACO6TI_RS07030) or (WP_029064278.1 and ACO6TI_RS25890 and WP_055119375.1 and WP_055119956.1 and ACO6TI_RS07030) or (WP_029064278.1 and ACO6TI_RS25890 and WP_055119375.1 and ACO6TI_RS07030 and WP_055391889.1)

162. L-threonine efflux transport via proton antiport (periplasm)
   L-Threonine [cytosol] + H+ [periplasm] → H+ [cytosol] + L-Threonine [periplasm]
   Genes: WP_055112243.1 or WP_055116044.1 or WP_055391757.1

163. L-threonine  via sodium symport (periplasm)
   Sodium [periplasm] + L-Threonine [periplasm] → Sodium [cytosol] + L-Threonine [cytosol]
   Genes: WP_082442661.1